Carbohydrates and related molecules in Coleofasciculus chthonoplastes PCC 7420
Subsystem of EMBL GEMs Coleofasciculus chthonoplastes PCC 7420, a genome-scale metabolic model of Coleofasciculus chthonoplastes PCC 7420. It holds 7 reactions and 4 genes.
The model file names no subsystems; reactions are grouped by the subsystem or pathway that their identifiers have in BiGG, VMH, KEGG or MetaCyc, so a group may be only a fragment of its pathway.

1. Aldehyde dehydrogenase  propanal  NAD
   H2O + NAD+ + Propanal => 2 H+ + NADH + Propionate (n-C3:0)  (cytosol)
   Genes: WP_006098251.1

2. Aldehyde dehydrogenase  aminoacetaldehyde  NAD
   H2O + NAD+ + Aminoacetaldehyde => Glycine + H+ + NADH  (cytosol)
   Genes: WP_006098251.1

3. Aldehyde dehydrogenase  hexanal  NAD, EC 1.2.1.3, 1.2.1.36, 1.2.1.48
   H2O + NAD+ + Hexanal => 2 H+ + Hexanoate (n-C6:0) + NADH  (cytosol)
   Genes: WP_006098251.1

4. Arabinose reductase, EC 1.1.1.2, 1.1.1.21
   L-Arabinose + H+ + NADPH <=> NADP+ + L Arabinitol  (cytosol)
   Genes: WP_006103677.1

5. FORAMD, EC 3.5.1.49
   H2O + Formamide => Formate + Ammonium  (cytosol)
   Genes: WP_006101949.1

6. Inositol catabolic reactions  lumped
   ATP + 2-Inosose => ADP + Dihydroxyacetone phosphate + 2 H+ + Malonate semialdehyde  (cytosol)

7. Maltodextrin glucosidase  dextrin
   2 H2O + Dextrin => 2 D-Glucose  (cytosol)
   Genes: WP_006102772.1